# Cobalamin transport and metabolism - Spiribacter curvatus
KEGG pathway spiu04980
Organism: Spiribacter curvatus (Prokaryotes > Bacteria > other Gammaproteobacteria > Spiribacter)
Derived from the reference map by orthology, which does not show that the pathway is active here.
Class: Organismal Systems > Digestive system

Interactions and regulation (reference wiring, genes placed by orthology):
* SPICUR_08735 [MMAB]/SPICUR_01110 [MMAB] activates Cob(II)alamin by binding.

Genes:
* SPICUR_08735: hypothetical protein [K00798; EC 2.5.1.17]
* SPICUR_01110: hypothetical protein [K00798; EC 2.5.1.17]
* metH (SPICUR_02400): B12-dependent methionine synthase [K00548; EC 2.1.1.13]
